One subsystem of AGORA2 Tannerella forsythia ATCC 43037, a genome-scale metabolic model of Tannerella forsythia ATCC 43037, version 2.01: 15 reactions and 13 genes.

reaction | equation | compartment | EC | gene rule | PMID
1-Pyrroline-4-hydroxy-2-carboxylate aminohydrolase (decyclizing) | 1-Pyrroline-4-hydroxy-2-carboxylate + H2O + H+ <=> 2,5-Dioxopentanoate + Ammonium | cytosol | 3.5.4.22 | g.26084.CDS.1025 | -
N-acetylornithine carbamoyltransferase | N(2)-acetyl-L-ornithine + Carbamoyl phosphate => N-Acetyl-L-citrulline + phosphate | cytosol | 2.1.3.9 | 203275.8.peg.2398 | -
acetylornithine transaminase | N(2)-acetyl-L-ornithine + 2-Oxoglutarate <=> 2-acetamido-5-oxopentanoate + L-glutamate | cytosol | 2.6.1.11 | 203275.8.1646.peg | -
ornithine transacetylase | N(2)-acetyl-L-ornithine + L-glutamate <=> N-acetyl-L-glutamate(2-) + Ornithine | cytosol | 2.3.1.35 | 203275.8.1479.peg | -
acetylglutamate kinase | N-acetyl-L-glutamate(2-) + ATP => N-acetyl-L-gamma-glutamyl phosphate(3-) + ADP | cytosol | 2.7.2.8 | 203275.8.peg.2421 | -
putative succinylornthine synthesis (hypothetical reaction) | Ornithine + Succinate => H2O + N2-Succinyl-L-ornithine | cytosol | - | - | -
arginine decarboxylase | L-arginine + H+ => agmatinium(2+) + CO2 | cytosol | 4.1.1.19 | - | -
Agmantine deiminase | agmatinium(2+) + H2O => N-Carbamoylputrescine + Ammonium | cytosol | 3.5.3.12 | g.26084.CDS.2009 | -
N-Carbamoylputrescine amidase | H2O + 2 H+ + N-Carbamoylputrescine => CO2 + Ammonium + Putrescine | cytosol | 3.5.1.53 | - | -
L-Erythro-4-Hydroxyglutamate:2-Oxoglutarate Aminotransferase | 2-Oxoglutarate + erythro-4-hydroxy-L-glutamate(1-) => 4-hydroxy-2-oxoglutarate(2-) + L-glutamate | cytosol | 2.6.1.1 | g.26084.CDS.1880 or g.26084.CDS.2057 or g.26084.CDS.1753 or g.26084.CDS.2535 | -
2-dehydro-3-deoxy-phosphogluconate aldolase | 4-hydroxy-2-oxoglutarate(2-) <=> glyoxylate + Pyruvate | cytosol | 4.1.2.14 | (g.26084.CDS.2890 and g.26084.CDS.2890) or g.26084.CDS.2890 | -
gamma-glutamyl-gamma aminobutyric acid dehydrogenase | gamma-glutamyl-gamma-butyraldehyde + H2O + NADP+ <=> gamma-glutamyl-gamma aminobutyric acid + 2 H+ + NADPH | cytosol | 1.2.1.- | g.26084.CDS.1889 | -
Gamma-glutamyl-gamma aminobutyric acid dehydrogenase, NAD | gamma-glutamyl-gamma-butyraldehyde + H2O + NAD+ <=> gamma-glutamyl-gamma aminobutyric acid + 2 H+ + NADH | cytosol | 1.2.1.- | g.26084.CDS.1889 | -
N-succinyl-L-citrulline desuccinylase (spontaneous) | H2O + N-succinyl-L-citrulline => L-citrulline + H+ + Succinate | cytosol | - | - | -
urease | H2O + 2 H+ + Urea => CO2 + 2 Ammonium | cytosol | 3.5.1.5 | g.26084.CDS.2315 | -

Genes: g.26084.CDS.1025, 203275.8.peg.2421, 203275.8.peg.2398, 203275.8.1646.peg, g.26084.CDS.2009, g.26084.CDS.2890, g.26084.CDS.1880, g.26084.CDS.2057, g.26084.CDS.1753, g.26084.CDS.2535, g.26084.CDS.1889, 203275.8.1479.peg, g.26084.CDS.2315

Subsystem: Arginine and proline metabolism